phaeogem Aureococcus anophagefferens: L-tryptophan degradation to 2-amino-3-carboxymuconate semialdehyde
Organism: Aureococcus anophagefferens
5 reactions and 16 genes.

- L-tryptophan + dioxygen -> N-Formyl-L-kynurenine in the cytosol. D-tryptophan:oxygen 2,3-oxidoreductase (decyclizing), encoded by (EGB06600) or (EGB13096 and EGB04435 and EGB11944 and EGB07772 and EGB09667 and EGB13210) or (EGB11943).
- H2O + N-Formyl-L-kynurenine -> L-kynurenine + formate + H+ in the cytosol. aryl-formylamine amidohydrolase, encoded by EGB07054.
- L-kynurenine + dioxygen + NADPH + H+ -> 3-hydroxy-L-kynurenine + H2O + NADP+ in the cytosol. Kynurenine 3-monooxygenase, encoded by (EGB04384 and EGB12800) or (EGB06634) or (EGB09717) or (EGB03602).
- 3-hydroxy-L-kynurenine + H2O -> H+ + 3-hydroxyanthranilate + L-alanine in the cytosol. Kynureninase, encoded by EGB03625.
- 3-hydroxyanthranilate + dioxygen -> 2-amino-3-carboxymuconate-6-semialdehyde in the cytosol. 3-Hydroxyanthranilate:oxygen 3,4-oxidoreductase (decyclizing), encoded by EGB08863.